Subunit: GNPTG
Organism: Homo sapiens

Predicted complexes listed under this subunit:
- IGSF6, GNPTAB, GNPTG [hu.MAP2]
- B3GALT2, GDF3, GNPTG [hu.MAP3]